Organism: Eutypa lata UCREL1. Proteins placed by automatic annotation (unreviewed entries).

Other members. Genes: UCREL1_4088 (M7TG04)

Pathway: iron-sulfur cluster biosynthesis (cofactor biosynthesis) in Eutypa lata UCREL1.
